# AMBRA1
Organism: Homo sapiens
Evidence: text mining, prediction, high-throughput screens or automatic expansion of pathway diagrams; not curated as such by hand
Identifier: Q9C0C7
Protein name: Activating molecule in BECN1-regulated autophagy protein 1

Text-mined or predicted regulation:
1. Transcription factors without a cited paper, each regulates transcription of AMBRA1: AHR, ARID2, ASCL1, CUX1, EBF1, FOSL1, FOXA2, FOXK2, GATA6, HHEX, JUN, JUNB, MAFB, MAFG, NFE2, NR2C2, NR2F2, NR2F6, PBX2, PDX1, PKNOX1, PPARG, RBPJ, SMAD1, SOX13, SOX6, SRF, STAT5B, TAL1, TBX21, TERF1, TFAP4, ZNF318, ZNF384 [ReMap, DoRothEA confidence D]; CEBPA, E2F1, EGR1, ESR1, ETS1, FOS, FOXA1, GATA3, PRDM14, RUNX1, SOX2, SPI1, STAT1, TFAP2C [PAZAR, DoRothEA confidence D]; CTCF [ARACNe-GTEx, PAZAR, DoRothEA confidence D]; GATA1 [HOCOMOCO, ReMap, DoRothEA confidence C]; GATA2, HNF4A [PAZAR, ReMap, DoRothEA confidence B]; GFI1B, HMBOX1 [JASPAR, ReMap, DoRothEA confidence C]